Organism: Cetobacterium somerae ATCC BAA-474
Category: Metabolite Pathway / Metabolic
Propagated by homology from SMP0002040

## Summary
Uracil is a pyrimidine nucleobase found in RNA, and can be used as a source of nitrogen for E. coli. There are at least three pathways through which uracil is degraded. This one begins with uracil, which originates from purine degradation. The putative monooxygenase enzyme rutA catalyzes the breakdown of uracil into peroxyaminoacrylate, using FMNH2 as a cofactor. Peroxyaminoacrylate is then broken down into both carbamic acid and 3-aminoacrylate following the addition of a water molecule by the putative isochorismatase family protein rutB. Carbamic acid can then spontaneously, with the addition of a hydrogen ion, split into an ammonium ion and a molecule of carbon dioxide. 3-aminoacrylate, on the other hand, is catalyzed by the UPF0076 protein rutC to form 2-aminoacrylic acid. This compound enters into a reaction catalyzed by protein rutD, which adds a water molecule and hydrogen ion and forms malonic semialdehyde with ammonium being a byproduct. Finally, the putative NADH dehydrogenase/NAD(P)H nitroreductase rutE complex converts malonic semialdehyde into hydroxypropionic acid, which is then used to form other necessary chemicals. The ammonium ions produced will be the important source of nitrogen for the bacteria.

## Proteins
Uncharacterized protein; Nicotinamidase

## Genes in the diagram
HMPREF0202_02895, HMPREF0202_02301, HMPREF0202_00334, HMPREF0202_01256, HMPREF0202_02361, HMPREF0202_00337

## Compounds and other labels in the diagram
2-Aminoacrylic acid; 3-Aminoacrylate; Ammonium; an unknown oxidized electron acceptor; an unknown reduced electron acceptor; Carbamic acid; Carbon dioxide; Flavin Mononucleotide; FMNH2; Hydrogen Ion; Hydroxypropionic acid; Malonic semialdehyde; NADP; NADPH; Oxygen; Peroxyaminoacrylate; Uracil; Water

Pathway: Uracil Degradation III (SMP0645580, PW685925)